RNA biosynthesis > transcriptional regulation > transcription factor (BSD)
Ananas comosus, MapMan bin assignment (PLAZA 5.0)

Identifier: 15.5.33
Parent bin: RNA biosynthesis > transcriptional regulation

Genes assigned to this bin (13):
- Aco002265
- Aco002266
- Aco004537
- Aco009749
- Aco013339
- Aco018914
- Aco023323
- Aco028329
- Aco028359
- Aco030417
- LOC109706687 (uncharacterized LOC109706687)
- LOC109719913 (BSD domain-containing protein 1-like)
- LOC109726006 (uncharacterized LOC109726006)
